Lyases: phosphorus-oxygen lyases (EC 4.6) in the metabolic network bigg_iJR904 of Escherichia coli (strain K12)

- 2-C-methyl-D-erythritol 2,4-cyclodiphosphate synthase (MECDPS): 4-CDP-2-C-methyl-D-erythritol 2-phosphate => CMP + 2-C-methyl-D-erythritol 2,4-cyclic diphosphate [cytoplasm]. Genes: ispF. EC 4.6.1.12
- Adenylate cyclase (ADNCYC): ATP => diphosphate + 3',5'-cyclic AMP [cytoplasm]. Genes: cyaA. EC 4.6.1.1
